Adenosylcobalamin biosynthesis in Knoellia koreensis

Class: Cofactor biosynthesis. Proteins placed by automatic annotation (unreviewed entries).

Sub-pathway: adenosylcobalamin from cob(II)yrinate a,c-diamide
Step 2 of 7: corrinoid adenosyltransferase (EC 2.5.1.17). Genes: HJG52_06885 (A0A849H7A6)
  2 cob(II)alamin + reduced [electron-transfer flavoprotein] + 2 ATP = 2 adenosylcob(III)alamin + 2 triphosphate + oxidized [electron-transfer flavoprotein] + 3 H(+) [RHEA:28671]
  2 cob(II)yrinate a,c diamide + reduced [electron-transfer flavoprotein] + 2 ATP = 2 adenosylcob(III)yrinate a,c-diamide + 2 triphosphate + oxidized [electron-transfer flavoprotein] + 3 H(+) [RHEA:11528]
